Organism: Aquilegia oxysepala
Source: MapMan bin assignment (PLAZA 5.0)

Genes assigned to this bin (1):
- Aqoxy5G01440

MapMan bin: Photosynthesis > photophosphorylation > chlororespiration > NADH dehydrogenase-like (NDH) complex > subcomplex A > component NdhN
Identifier: 1.1.8.1.2.7
Parent bin: Photosynthesis > photophosphorylation > chlororespiration > NADH dehydrogenase-like (NDH) complex > subcomplex A
